One subsystem of AGORA2 Eubacterium hallii L2 7, a genome-scale metabolic model of Eubacterium hallii L2 7, version 2.01: 8 reactions and 13 genes.

1. 4-amino-5-hydroxymethyl-2-methylpyrimidine synthetase
   5-amino-1-(5-phospho-D-ribosyl)imidazole + H2O -> 4-Amino-5-hydroxymethyl-2-methylpyrimidine + glycolaldehyde + 0.5 O2 + phosphate  (cytosol)
   Genes: g.1364.peg.1076

2. hydroxymethylpyrimidine kinase (ATP), EC 2.7.1.49
   4-Amino-5-hydroxymethyl-2-methylpyrimidine + ATP -> 4-Amino-2-methyl-5-phosphomethylpyrimidine + ADP + H+  (cytosol)
   Genes: g.1364.peg.1807

3. phosphomethylpyrimidine kinase, EC 2.7.4.7
   4-Amino-2-methyl-5-phosphomethylpyrimidine + ATP -> 2-Methyl-4-amino-5-hydroxymethylpyrimidine diphosphate + ADP  (cytosol)
   Genes: g.1364.peg.1807

4. thiamine-phosphate diphosphorylase, EC 2.5.1.3
   2-Methyl-4-amino-5-hydroxymethylpyrimidine diphosphate + 4-Methyl-5-(2-phosphoethyl)-thiazole + H+ -> Diphosphate + Thiamin monophosphate  (cytosol)
   Genes: g.1364.peg.1851

5. thiazole phosphate synthesis
   ATP + L-cysteine + 1-deoxy-D-xylulose 5-phosphate + L-tyrosine -> 4-Hydroxy-benzyl alcohol + 4-Methyl-5-(2-phosphoethyl)-thiazole + L-alanine + AMP + CO2 + H2O + H+ + Diphosphate  (cytosol)
   Genes: g.1364.peg.982 and unknown genes and g.1364.peg.819 and (g.1364.peg.2530 or g.1364.peg.2471 or g.1364.peg.1946 or g.1364.peg.1885) and g.1364.peg.2470

6. Thiamin Pyrophosphokinase (Ec 2.7.6.2)
   ATP + Thiamin -> AMP + H+ + Thiamine diphosphate  (cytosol)
   Genes: g.1364.peg.1166

7. thiaminase, EC 3.5.99.2
   H2O + Thiamin -> 4-Amino-5-hydroxymethyl-2-methylpyrimidine + 4-Methyl-5-(2-hydroxyethyl)-thiazole + H+  (cytosol)
   Genes: g.1364.peg.284

8. hydroxyethylthiazole kinase, EC 2.7.1.50
   4-Methyl-5-(2-hydroxyethyl)-thiazole + ATP -> 4-Methyl-5-(2-phosphoethyl)-thiazole + ADP + H+  (cytosol)
   Genes: g.1364.peg.1020

Genes: g.1364.peg.1076, g.1364.peg.1020, g.1364.peg.1807, g.1364.peg.982, g.1364.peg.819, g.1364.peg.2530, g.1364.peg.2471, g.1364.peg.1946, g.1364.peg.1885, g.1364.peg.2470, g.1364.peg.1166, g.1364.peg.284, g.1364.peg.1851

Subsystem: Thiamine metabolism